UMP biosynthesis via salvage pathway in Epilithonimonas xixisoli

Class: Pyrimidine metabolism. Proteins placed by automatic annotation (unreviewed entries).

Sub-pathway: UMP from uridine
Step 1 of 1: uridine/cytidine kinase (EC 2.7.1.48). Genes: B0I22_0628 (A0A4R8IIS3)
  uridine + ATP = UMP + ADP + H(+) [RHEA:16825]
  cytidine + ATP = CMP + ADP + H(+) [RHEA:24674]
